Organism: Trifolium pratense
Source: MapMan bin assignment (PLAZA 5.0)

Genes assigned to this bin (1):
- TPR.G14635

MapMan bin: Cell cycle organisation > cytokinesis > preprophase microtubule organization > TON1-TRM-PP2A (TTP) preprophase band formation complex > PP2A-phosphatase regulatory component TON2/FASS
Identifier: 13.4.1.2.5
Parent bin: Cell cycle organisation > cytokinesis > preprophase microtubule organization > TON1-TRM-PP2A (TTP) preprophase band formation complex
